Threonine biosynthesis in Yinghuangia ASG 101

Genome GCF_021165735.1 (Actinomycetota); 3 of 3 orthologous groups present.

- ThrB, Homoserine kinase (COG0083; EC 2.7.1.39): LO772_RS12155 (WP_231778419.1, 304 aa)
  L-homoserine + ATP = O-phospho-L-homoserine + ADP + H(+)
- SrkA, Homoserine kinase (COG2334; EC 2.7.1.39): LO772_RS09340 (WP_231777920.1, 298 aa), LO772_RS12380 (WP_231778457.1, 304 aa), LO772_RS17665 (WP_231779363.1, 336 aa), LO772_RS29890 (WP_231775138.1, 304 aa), LO772_RS33270 (WP_231775746.1, 462 aa)
  L-homoserine + ATP = O-phospho-L-homoserine + ADP + H(+)
- ThrC, Threonine synthase (COG0498; EC 4.2.3.1): LO772_RS12160 (WP_231778420.1, 382 aa), LO772_RS15390 (WP_231778968.1, 423 aa)
  O-phospho-L-homoserine + H2O = L-threonine + phosphate
